MapMan bin: RNA processing > pre-mRNA splicing > U2-type-intron-specific major spliceosome > U2 small nuclear ribonucleoprotein particle (snRNP) > splicing factor 3B complex > component SF3B1
Species: Helianthus annuus
Database: MapMan bin assignment (PLAZA 5.0)
Identifier: 16.2.1.2.4.1
Parent bin: RNA processing > pre-mRNA splicing > U2-type-intron-specific major spliceosome > U2 small nuclear ribonucleoprotein particle (snRNP) > splicing factor 3B complex

Genes assigned to this bin (2):
- HanXRQChr02g0058761
- HanXRQChr07g0185681
